Organism: Primorskyibacter flagellatus. Proteins placed by automatic annotation (unreviewed entries).

Sub-pathway: L-glutamate from L-proline
Step 2 of 2: L-glutamate gamma-semialdehyde dehydrogenase (EC 1.2.1.88); proline dehydrogenase (EC 1.5.5.2). Genes: SAMN06295998_12216 (A0A1W2E445)
  L-glutamate 5-semialdehyde + NAD(+) + H2O = L-glutamate + NADH + 2 H(+) [RHEA:30235]
  L-proline + a quinone = (S)-1-pyrroline-5-carboxylate + a quinol + H(+) [RHEA:23784]

Pathway: L-proline degradation into L-glutamate (amino-acid degradation) in Primorskyibacter flagellatus.
